# Glycosaminoglycan biosynthesis - chondroitin sulfate / dermatan sulfate - Stylophora pistillata (Smooth Cauliflower Coral)
KEGG pathway spis00532
Organism: Stylophora pistillata (Smooth Cauliflower Coral) (Eukaryotes > Animals > other Eumetazoa > Cnidarians)
The steps and any description are KEGG's general ones. This genome's genes are matched to them by orthology.
Class: Metabolism > Glycan biosynthesis and metabolism

[Glycosaminoglycan biosynthesis, linkage tetrasaccharide (module M00057, complete in this genome)]
1) [Protein]-L-serine => (Xyl)1 (Ser)1. UDP-D-xylose + [Protein]-L-serine <=> UDP + G00154 (R05925, EC 2.4.2.26). Catalysed by protein xylosyltransferase: 111330280.
2) (Xyl)1 (Ser)1 => (Gal)1 (Xyl)1 (Ser)1. UDP-D-galactose + G00154 <=> UDP + G00155 (R05926, EC 2.4.1.133). Catalysed by xylosylprotein 4-beta-galactosyltransferase: 111320677.
3) (Gal)1 (Xyl)1 (Ser)1 => (Gal)2 (Xyl)1 (Ser)1. UDP-D-galactose + G00155 <=> UDP + G00156 (R05927, EC 2.4.1.134). Catalysed by galactosylxylosylprotein 3-beta-galactosyltransferase: 111320722.
4) (Gal)2 (Xyl)1 (Ser)1 => (Gal)2 (GlcA)1 (Xyl)1 (Ser)1. UDP-D-glucuronate + G00156 <=> UDP + G00157 (R05928, EC 2.4.1.135). Catalysed by galactosylgalactosylxylosylprotein 3-beta-glucuronosyltransferase 3: 111341772, 111341773, 111331995.

[Glycosaminoglycan biosynthesis, chondroitin sulfate backbone (module M00058, complete in this genome)]
1) (Gal)2 (GlcA)1 (Xyl)1 (Ser)1 => (Gal)2 (GalNAc)1 (GlcA)1 (Xyl)1 (Ser)1. UDP-N-acetyl-D-galactosamine + G00157 <=> UDP + G00158 (R05929, EC 2.4.1.174). Catalysed by chondroitin sulfate N-acetylgalactosaminyltransferase 1/2: 111338037, 111333179.
2) (Gal)2 (GalNAc)1 (GlcA)1 (Xyl)1 (Ser)1 => (Gal)2 (GalNAc)1 (GlcA)2 (Xyl)1 (Ser)1. UDP-D-glucuronate + G00158 <=> UDP + G00159 (R05931, EC 2.4.1.226). Catalysed by chondroitin polymerizing factor 2: 111320860; chondroitin sulfate synthase: 111333815.
3) (Gal)2 (GalNAc)1 (GlcA)2 (Xyl)1 (Ser)1 => (Gal)2 (GalNAc)2 (GlcA)2 (Xyl)1 (Ser)1. UDP-N-acetyl-D-galactosamine + G00159 <=> UDP + G00160 (R05932, EC 2.4.1.175). Catalysed by chondroitin sulfate synthase: 111333815.

[Other genes on the map]
* 111342515: carbohydrate sulfotransferase 11-like [K01017; EC 2.8.2.5]
* 111336832: carbohydrate sulfotransferase 11-like [K01017; EC 2.8.2.5]
* 111337118: carbohydrate sulfotransferase 14-like [K01017; EC 2.8.2.5]
* 111329039: carbohydrate sulfotransferase 11-like [K01017; EC 2.8.2.5]
* 111322225: carbohydrate sulfotransferase 11-like [K01017; EC 2.8.2.5]
* 111332641: carbohydrate sulfotransferase 12-like [K07779; EC 2.8.2.5]
* 111319127: carbohydrate sulfotransferase 11-like [K07779; EC 2.8.2.5]
* 111323933: carbohydrate sulfotransferase 3-like [K01020; EC 2.8.2.17]
* 111323071: carbohydrate sulfotransferase 3-like [K01020; EC 2.8.2.17]
* 111323137: carbohydrate sulfotransferase 3-like [K01020; EC 2.8.2.17]
* 111340327: carbohydrate sulfotransferase 3-like [K01020; EC 2.8.2.17]
* 111340348: carbohydrate sulfotransferase 3-like [K01020; EC 2.8.2.17]
* 111342050: uronyl 2-sulfotransferase-like [K03193; EC 2.8.2.-]
* 111334426: carbohydrate sulfotransferase 14-like isoform X1 [K08105; EC 2.8.2.35]

[Modules complete in this genome]
* Glycosaminoglycan biosynthesis, linkage tetrasaccharide (M00057)
* Glycosaminoglycan biosynthesis, chondroitin sulfate backbone (M00058)
